EMBL GEMs Nocardia harenae NBRC 108248: Folate Metabolism
Organism: Nocardia harenae NBRC 108248
17 reactions and 15 genes.
The model file names no subsystems; reactions are grouped by the subsystem or pathway that their identifiers have in BiGG, VMH, KEGG or MetaCyc, so a group may be only a fragment of its pathway.

1. Glycolaldehyde dehydrogenase, EC 1.2.1.21
   Glycolaldehyde + H2O + NAD+ -> Glycolate + 2 H+ + NADH  (cytosol)
   Genes: WP_067650566.1 or WP_067650872.1 or WP_067652092.1

2. 2-amino-4-hydroxy-6-hydroxymethyldihydropteridine diphosphokinase
   ATP + 2 Amino 4 hydroxy 6 hydroxymethyl 7 8 dihydropteridine -> AMP + H+ + 2 Amino 4 hydroxy 6 hydroxymethyl 7 8 dihydropteridine diphosphate  (cytosol)
   Genes: WP_067647989.1

3. Dihydropteroate synthase, EC 2.5.1.15
   4-Aminobenzoate + 2 Amino 4 hydroxy 6 hydroxymethyl 7 8 dihydropteridine diphosphate -> Dihydropteroate + Diphosphate  (cytosol)
   Genes: WP_067649184.1 or WP_067652797.1

4. Dihydrofolate reductase
   7,8-Dihydrofolate + NADP+ <-> NADPH + Folate  (cytosol)

5. Folate reductase, EC 1.5.1.3
   NADPH + Folate -> 7,8-Dihydrofolate + NADP+  (cytosol)
   Genes: WP_067653264.1

6. Aminomethyltransferase, EC 2.1.2.10
   5-Formyltetrahydrofolate + H+ -> H2O + 5,10-Methenyltetrahydrofolate  (cytosol)
   Genes: WP_067653607.1 or WP_067655072.1

7. Methenyltetrahydrofolate cyclohydrolase, EC 3.5.4.9
   H2O + 5,10-Methenyltetrahydrofolate <-> 10-Formyltetrahydrofolate + H+  (cytosol)
   Genes: WP_067659469.1 or WP_084505873.1

8. Formyltetrahydrofolate deformylase, EC 3.5.1.10
   10-Formyltetrahydrofolate + H2O -> Formate + H+ + 5,6,7,8-Tetrahydrofolate  (cytosol)
   Genes: WP_067653800.1

9. Formate-tetrahydrofolate ligase, EC 6.3.4.3
   ATP + Formate + 5,6,7,8-Tetrahydrofolate -> 10-Formyltetrahydrofolate + ADP + Phosphate  (cytosol)
   Genes: WP_067659469.1

10. Glycine Cleavage System, EC 2.1.2.10
   Glycine + NAD+ + 5,6,7,8-Tetrahydrofolate -> CO2 + 5,10-Methylenetetrahydrofolate + NADH + Ammonium  (cytosol)
   Genes: WP_067649674.1

11. Methylenetetrahydrofolate dehydrogenase (NADP), EC 1.5.1.5
   5,10-Methylenetetrahydrofolate + NADP+ <-> 5,10-Methenyltetrahydrofolate + NADPH  (cytosol)
   Genes: WP_067659469.1

12. Tetrahydrofolate aminomethyltransferase, EC 2.1.2.10
   H2O + 5,10-Methenyltetrahydrofolate -> 5-Formyltetrahydrofolate + H+  (cytosol)

13. 5 formethyltetrahydrofolate cyclo ligase, EC 6.3.3.2
   5-Formyltetrahydrofolate + ATP -> ADP + 5,10-Methenyltetrahydrofolate + Phosphate  (cytosol)
   Genes: WP_067653607.1

14. Methylenetetrahydrofolate dehydrogenase  NAD, EC 1.5.1.15
   5,10-Methylenetetrahydrofolate + NAD+ -> 5,10-Methenyltetrahydrofolate + NADH  (cytosol)
   Genes: WP_067647388.1

15. 5,10-methylenetetrahydrofolate reductase (NADH), EC 1.5.1.20
   2 H+ + 5,10-Methylenetetrahydrofolate + NADH -> 5-Methyltetrahydrofolate + NAD+  (cytosol)
   Genes: WP_084505634.1

16. 5,10-methylenetetrahydrofolate reductase (NADH), EC 1.5.1.20
   H+ + 5,10-Methylenetetrahydrofolate + NADH -> 5-Methyltetrahydrofolate + NAD+  (cytosol)
   Genes: WP_084505634.1

17. 5 10 methylenetetrahydrofolatereductase  NADPH, EC 1.5.1.20
   2 H+ + 5,10-Methylenetetrahydrofolate + NADPH -> 5-Methyltetrahydrofolate + NADP+  (cytosol)
   Genes: WP_084505634.1

Genes: WP_067649184.1, WP_067652797.1, WP_067653264.1, WP_067653607.1, WP_067655072.1, WP_067653800.1, WP_067659469.1, WP_067650566.1, WP_067650872.1, WP_067652092.1, WP_067649674.1, WP_067647989.1, WP_084505873.1, WP_067647388.1, WP_084505634.1